Pathway: Aminobenzoate degradation - Mycolicibacillus koreensis
KEGG pathway mkr00627
Organism: Mycolicibacillus koreensis (Prokaryotes > Bacteria > Actinomycetota > Mycolicibacillus)
Derived from the reference map by orthology, which does not show that the pathway is active here.
Class: Metabolism > Xenobiotics biodegradation and metabolism

[Reactions]
* Benzoyl phosphate => Benzoate. Benzoyl phosphate + H2O <=> Benzoate + Orthophosphate (R01421, EC 3.6.1.7). Catalysed by acylphosphatase: acyP (MKOR_17080).
* Crotonoyl-CoA => (S)-3-Hydroxybutanoyl-CoA. (S)-3-Hydroxybutanoyl-CoA <=> Crotonoyl-CoA + H2O (R03026, EC 4.2.1.17). Catalysed by enoyl-CoA hydratase: MKOR_10200, echA17 (MKOR_18100), echA8 (MKOR_40110).
* Thiobenzamide => Thiobenzamide S-oxide. Thiobenzamide + Oxygen + NADPH + H+ <=> Thiobenzamide S-oxide + NADP+ + H2O (R07836, EC 1.14.13.-). Catalysed by monooxygenase: ethA (MKOR_32530).
* Thiobenzamide S-oxide => Thiobenzamide S,S-dioxide. Thiobenzamide S-oxide + NADPH + H+ + Oxygen <=> Thiobenzamide S,S-dioxide + NADP+ + H2O (R07837, EC 1.14.13.-). Catalysed by monooxygenase: ethA.
* Benzonitrile => Benzoate. Benzonitrile + 2 H2O <=> Benzoate + Ammonia (R05591, EC 3.5.5.1). Catalysed by nitrilase: MKOR_00640.
* Benzamide => Benzoate. Benzamide + H2O <=> Benzoate + Ammonia (R05590, EC 3.5.1.4). Catalysed by amidase: amiA2 (MKOR_04000), amiC (MKOR_16750).
